MapMan bin: Amino acid metabolism > biosynthesis > pyruvate family > alanine
Species: Cenchrus purpureus
Database: MapMan bin assignment (PLAZA 5.0)
Identifier: 4.1.3.1
Parent bin: Amino acid metabolism > biosynthesis > pyruvate family
Child terms with annotated genes: Amino acid metabolism > biosynthesis > pyruvate family > alanine > alanine aminotransferase (5)

Amino acid metabolism > biosynthesis > pyruvate family > alanine > alanine aminotransferase (5):
- GWHGAORA006316
- GWHGAORA008048
- GWHGAORA017871
- GWHGAORA049564
- GWHGAORA063981
